GMP biosynthesis in Neonectria ditissima

Class: Purine metabolism. Proteins placed by automatic annotation (unreviewed entries).

Sub-pathway: GMP from XMP (L-Gln route)
Step 1 of 1: GMP synthase (glutamine-hydrolyzing) (EC 6.3.5.2). Genes: AK830_g6935 (A0A0P7BHB3)
  XMP + L-glutamine + ATP + H2O = GMP + L-glutamate + AMP + diphosphate + 2 H(+) [RHEA:11680]
